Organism: Legionella shakespearei DSM 23087. Proteins placed by automatic annotation (unreviewed entries).

Member: pyruvate, water dikinase (EC 2.7.9.2). Genes: ppsA (Lsha_1483, A0A0W0YVU0)
  pyruvate + ATP + H2O = phosphoenolpyruvate + AMP + phosphate + 2 H(+) [RHEA:11364]
Member: triose-phosphate isomerase (EC 5.3.1.1). Genes: tpiA (Lsha_1859, A0A0W0YQM3)
  D-glyceraldehyde 3-phosphate = dihydroxyacetone phosphate [RHEA:18585]

Pathway: gluconeogenesis (carbohydrate biosynthesis) in Legionella shakespearei DSM 23087.
